Galactose metabolism in Tulasnella calospora MUT 4182

Class: Carbohydrate metabolism. Proteins placed by automatic annotation (unreviewed entries).

Member: galactokinase (EC 2.7.1.6). Genes: M407DRAFT_127681 (A0A0C3LJZ0)
  alpha-D-galactose + ATP = alpha-D-galactose 1-phosphate + ADP + H(+) [RHEA:13553]
Member: UDP-glucose--hexose-1-phosphate uridylyltransferase (EC 2.7.7.12). Genes: M407DRAFT_182403 (A0A0C3PQF8)
  alpha-D-galactose 1-phosphate + UDP-alpha-D-glucose = alpha-D-glucose 1-phosphate + UDP-alpha-D-galactose [RHEA:13989]
